EMBL GEMs Nitratireductor soli ZZ 1: 4 hydroxyphenylacetate catabolism
Organism: Nitratireductor soli ZZ 1
8 reactions and 8 genes.
The model file names no subsystems; reactions are grouped by the subsystem or pathway that their identifiers have in BiGG, VMH, KEGG or MetaCyc, so a group may be only a fragment of its pathway.

reaction | equation | compartment | EC | gene rule | PMID
4 hydroxyphenylacetate 3 monooxygenase FADH2 | Flavin adenine dinucleotide reduced + O2 + 4-Hydroxyphenylacetate -> Flavin adenine dinucleotide oxidized + H2O + 3-4-Dihydroxyphenylacetate | cytosol | 1.14.14.9 | WP_048645812.1 | -
3 4 dihydroxyphenylacetate 2 3 dioxygenase | O2 + 3-4-Dihydroxyphenylacetate -> H+ + 2-Hydroxy-5-carboxymethylmuconate-Semialdehyde | cytosol | 1.13.11.15 | - | -
4 carboxy 2 hydroxymuconate 6 semialdehyde dehydrogenase | H2O + Nicotinamide adenine dinucleotide + 2-Hydroxy-5-carboxymethylmuconate-Semialdehyde -> 2 H+ + Nicotinamide adenine dinucleotide - reduced + 5-Carboxymethyl-2-hydroxymuconate | cytosol | 1.2.1.60 | WP_048646759.1 | -
5 carboxymethyl 2 hydroxymuconate delta isomerase | 5-Carboxymethyl-2-hydroxymuconate -> 5-Carboxy-2-oxohept-3-enedioate | cytosol | 5.3.3.10 | WP_048646758.1 | -
5 carboxy 2 oxohept 3 enedioate decarboxylation | H+ + 5-Carboxy-2-oxohept-3-enedioate -> CO2 + 2-Hydroxyhepta-2-4-dienedioate | cytosol | - | WP_048645686.1 or WP_048649360.1 | -
2hh24dd hydratase | H2O + 2-Hydroxyhepta-2-4-dienedioate -> 4-Hydroxy-2-ketopimelate | cytosol | - | WP_048645698.1 | -
4h2kpi Lyase | 4-Hydroxy-2-ketopimelate -> Pyruvate + Succinic semialdehyde | cytosol | 4.1.2.52 | WP_048645697.1 | -
4 hydroxyphenylacetate 3 monooxygenase nadh | H+ + Nicotinamide adenine dinucleotide - reduced + O2 + 4-Hydroxyphenylacetate -> H2O + Nicotinamide adenine dinucleotide + 3-4-Dihydroxyphenylacetate | cytosol | 1.14.14.9 | WP_048645392.1 or WP_048645812.1 | -